A KEGG organism pathway
Organism: Rhizobium rhododendri (Prokaryotes > Bacteria > Alphaproteobacteria > Rhizobium)
The steps and any description are KEGG's general ones. This genome's genes are matched to them by orthology.

## Reaction sequence 1
(1) Pantothenate => D-4'-Phosphopantothenate. ATP + Pantothenate <=> ADP + D-4'-Phosphopantothenate (R03018, EC 2.7.1.33). Catalysed by type I pantothenate kinase: coaA (PR018_15820).
(2) D-4'-Phosphopantothenate => (R)-4'-Phosphopantothenoyl-L-cysteine. CTP + D-4'-Phosphopantothenate + L-Cysteine <=> CMP + Diphosphate + (R)-4'-Phosphopantothenoyl-L-cysteine (R04231, EC 6.3.2.5). Catalysed by phosphopantothenoylcysteine decarboxylase / phosphopantothenate---cysteine ligase: coaBC (PR018_17405).
(3) (R)-4'-Phosphopantothenoyl-L-cysteine => Pantetheine 4'-phosphate. (R)-4'-Phosphopantothenoyl-L-cysteine <=> Pantetheine 4'-phosphate + CO2 (R03269, EC 4.1.1.36). Catalysed by phosphopantothenoylcysteine decarboxylase / phosphopantothenate---cysteine ligase: coaBC.
(4) Pantetheine 4'-phosphate <=> Dephospho-CoA. ATP + Pantetheine 4'-phosphate <=> Diphosphate + Dephospho-CoA (R03035, EC 2.7.7.3). Catalysed by pantetheine-phosphate adenylyltransferase: coaD (PR018_06465).
(5) Dephospho-CoA => CoA. ATP + Dephospho-CoA <=> ADP + CoA (R00130, EC 2.7.1.24). Catalysed by dephospho-CoA kinase: coaE (PR018_15640).

## Reaction sequence 2
(1) Uracil <=> 5,6-Dihydrouracil. 5,6-Dihydrouracil + NAD+ <=> Uracil + NADH + H+ (R00977, EC 1.3.1.1). Catalysed by dihydropyrimidine dehydrogenase (NAD+) subunit PreT: PR018_10665; dihydropyrimidine dehydrogenase (NAD+) subunit PreA: preA (PR018_10670).
(2) 5,6-Dihydrouracil => 3-Ureidopropionate. 5,6-Dihydrouracil + H2O <=> 3-Ureidopropionate (R02269, EC 3.5.2.2). Catalysed by dihydropyrimidinase: hydA (PR018_10700), hydA (PR018_18215), hydA (PR018_20870).
(3) 3-Ureidopropionate => beta-Alanine. 3-Ureidopropionate + H2O <=> beta-Alanine + CO2 + Ammonia (R00905, EC 3.5.1.6). Catalysed by beta-ureidopropionase / N-carbamoyl-L-amino-acid hydrolase: PR018_10690.
(4) New starting compound: Thymine => (R)-5,6-Dihydrothymine. (R)-5,6-Dihydrothymine + NAD+ <=> Thymine + NADH + H+ (R11026, EC 1.3.1.1). Catalysed by dihydropyrimidine dehydrogenase (NAD+) subunit PreT: PR018_10665; dihydropyrimidine dehydrogenase (NAD+) subunit PreA: preA.
(5) (R)-5,6-Dihydrothymine => (R)-3-Ureidoisobutyrate. (R)-5,6-Dihydrothymine + H2O <=> (R)-3-Ureidoisobutyrate (R03055, EC 3.5.2.2). Catalysed by dihydropyrimidinase: hydA.
(6) (R)-3-Ureidoisobutyrate => (R)-3-Amino-2-methylpropanoate. (R)-3-Ureidoisobutyrate + H2O <=> (R)-3-Amino-2-methylpropanoate + CO2 + Ammonia (R04666, EC 3.5.1.6). Catalysed by beta-ureidopropionase / N-carbamoyl-L-amino-acid hydrolase: PR018_10690.

## Reaction sequence 3 (genes listed for only part of it)
(1) L-Valine <=> 3-Methyl-2-oxobutanoic acid. L-Valine + 2-Oxoglutarate <=> 3-Methyl-2-oxobutanoic acid + L-Glutamate (R01214, EC 2.6.1.42). Catalysed by branched-chain amino acid aminotransferase: PR018_02955, PR018_09545.
(2) 3-Methyl-2-oxobutanoic acid => 2-Dehydropantoate. 5,10-Methylenetetrahydrofolate + 3-Methyl-2-oxobutanoic acid + H2O <=> Tetrahydrofolate + 2-Dehydropantoate (R01226, EC 2.1.2.11). Catalysed by 3-methyl-2-oxobutanoate hydroxymethyltransferase: panB (PR018_08945).
(3) 2-Dehydropantoate <=> (R)-Pantoate. (R)-Pantoate + NADP+ <=> 2-Dehydropantoate + NADPH + H+ (R02472, EC 1.1.1.169). Catalysed by 2-dehydropantoate 2-reductase: PR018_05695, PR018_16610, PR018_19025, PR018_21530.
(4) New starting compound: L-Aspartate => beta-Alanine. Reaction R00489. No gene is listed for this step.
(5) (R)-Pantoate + beta-Alanine => Pantothenate. ATP + (R)-Pantoate + beta-Alanine <=> AMP + Diphosphate + Pantothenate (R02473, EC 6.3.2.1). Catalysed by pantoate--beta-alanine ligase: panC (PR018_08940).

## Further reactions
  3-Aminopropanal => beta-Alanine. 3-Aminopropanal + NAD+ + H2O <=> beta-Alanine + NADH + H+ (R00904, EC 1.2.1.3). Catalysed by aldehyde dehydrogenase (NAD+): PR018_23785, PR018_24540.
  Pantetheine 4'-phosphate <=> Dephospho-CoA. Dephospho-CoA + H2O <=> Pantetheine 4'-phosphate + AMP (R03036, EC 3.6.1.9). Catalysed by nucleoside triphosphate diphosphatase: mazG (PR018_06235).
  CoA + Apo-[acyl-carrier protein] => Acyl-carrier protein + Adenosine 3',5'-bisphosphate. CoA + Apo-[acyl-carrier protein] <=> Adenosine 3',5'-bisphosphate + Acyl-carrier protein (R01625, EC 2.7.8.7). Catalysed by holo-[acyl-carrier protein] synthase: acpS (PR018_03810).
  Pyruvate => (S)-2-Acetolactate. (S)-2-Acetolactate + CO2 <=> 2 Pyruvate (R00226, EC 2.2.1.6). Catalysed by acetolactate synthase I/II/III large subunit: PR018_08760, PR018_09225; acetolactate synthase I/III small subunit: ilvN (PR018_08755).
  (S)-2-Acetolactate => (R)-2,3-Dihydroxy-3-methylbutanoate. (R)-2,3-Dihydroxy-3-methylbutanoate + NADP+ <=> (S)-2-Acetolactate + NADPH + H+ (R04439, EC 1.1.1.86). Catalysed by ketol-acid reductoisomerase: ilvC (PR018_08685).
  (R)-2,3-Dihydroxy-3-methylbutanoate => 3-Methyl-2-oxobutanoic acid. (R)-2,3-Dihydroxy-3-methylbutanoate <=> 3-Methyl-2-oxobutanoic acid + H2O (R04441, EC 4.2.1.9). Catalysed by dihydroxy-acid dehydratase: ilvD (PR018_05660).
  Pantetheine => Pantetheine 4'-phosphate. ATP + Pantetheine <=> ADP + Pantetheine 4'-phosphate (R02971, EC 2.7.1.33). Catalysed by type I pantothenate kinase: coaA.
  N-((R)-Pantothenoyl)-L-cysteine => (R)-4'-Phosphopantothenoyl-L-cysteine. ATP + N-((R)-Pantothenoyl)-L-cysteine <=> ADP + (R)-4'-Phosphopantothenoyl-L-cysteine (R04391, EC 2.7.1.33). Catalysed by type I pantothenate kinase: coaA.

## Compounds on the reference map, across all species
CoA; Pyruvate; L-Aspartate; Adenosine 3',5'-bisphosphate; L-Cysteine; beta-Alanine; Uracil; 3-Methyl-2-oxobutanoic acid; L-Valine; Acyl-carrier protein; 5,6-Dihydrouracil; (R)-Pantoate; Spermine; Pantetheine; Pantothenate; Dephospho-CoA; 2-Dehydropantoate; (R)-4-Dehydropantoate; (R)-3,3-Dimethylmalate; Pantetheine 4'-phosphate; 3-Ureidopropionate; D-4'-Phosphopantothenate; Apo-[acyl-carrier protein]; N-((R)-Pantothenoyl)-L-cysteine; (R)-2,3-Dihydroxy-3-methylbutanoate; (R)-4'-Phosphopantothenoyl-L-cysteine; 3-Aminopropanal; Pantothenol; (S)-2-Acetolactate; (R)-4-Phosphopantoate

The pathway described above: Pantothenate and CoA biosynthesis - Rhizobium rhododendri
KEGG pathway rrho00770
Class: Metabolism > Metabolism of cofactors and vitamins

## Modules complete in this genome
  Valine/isoleucine biosynthesis, pyruvate => valine / 2-oxobutanoate => isoleucine (M00019)
  Pyrimidine degradation, uracil => beta-alanine, thymine => 3-aminoisobutanoate (M00046)
  Coenzyme A biosynthesis, pantothenate => CoA (M00120)

## Related pathways
  Glycolysis / Gluconeogenesis; Pyrimidine metabolism; Alanine, aspartate and glutamate metabolism; Cysteine and methionine metabolism; Arginine and proline metabolism; beta-Alanine metabolism; Propanoate metabolism
